Pathway: Sulfur metabolism - Kluyvera genomosp. 3
KEGG pathway kgn00920
Organism: Kluyvera genomosp. 3 (Prokaryotes > Bacteria > Enterobacteria > Kluyvera)
The steps and any description are KEGG's general ones. This genome's genes are matched to them by orthology.
Only part of this genome's gene assignments is listed here.
Class: Metabolism > Energy metabolism

Sulfur is an essential element for life and the metabolism of organic sulfur compounds plays an important role in the global sulfur cycle. Sulfur occurs in various oxidation states ranging from +6 in sulfate to -2 in sulfide (H2S). Sulfate reduction can occur in both an energy consuming assimilatory pathway and an energy producing dissimilatory pathway. The assimilatory pathway, which is found in a wide range of organisms, produces reduced sulfur compounds for the biosynthesis of S-containing amino acids and does not lead to direct excretion of sulfide. In the dissimilatory pathway, which is restricted to obligatory anaerobic bacterial and archaeal lineages, sulfate (or sulfur) is the terminal electron acceptor of the respiratory chain producing large quantities of inorganic sulfide. Both pathways start from the activation of sulfate by reaction with ATP to form adenylyl sulfate (APS). In the assimilatory pathway APS is converted to 3'-phosphoadenylyl sulfate (PAPS) and then reduced to sulfite, and sulfite is further reduced to sulfide by the assimilatory sulfite reductase. In the dissimilatory pathway APS is directly reduced to sulfite, and sulfite is further reduced to sulfide by the dissimilatory sulfite reductase. The capacity for oxidation of sulfur is quite widespread among bacteria and archaea, comprising phototrophs and chemolithoautotrophs. The SOX (sulfur-oxidation) system is a well-known sulfur oxidation pathway and is found in both photosynthetic and non-photosynthetic sulfur-oxidizing bacteria. Green sulfur bacteria and purple sulfur bacteria carry out anoxygenic photosynthesis with reduced sulfur compounds such as sulfide and elemental sulfur, as well as thiosulfate (in some species with the SOX system), as the electron donor for photoautotrophic growth. In some chemolithoautotrophic sulfur oxidizers (such as Thiobacillus denitrificans), it has been suggested that dissimilatory sulfur reduction enzymes operate in the reverse direction, forming a sulfur oxidation pathway from sulfite to APS and then to sulfate.

Assimilatory sulfate reduction, sulfate => H2S (module M00176, complete in this genome)
(1) Sulfate <=> Adenylyl sulfate. ATP + Sulfate <=> Diphosphate + Adenylyl sulfate (R00529, EC 2.7.7.4). Catalysed by sulfate adenylyltransferase subunit 1: cysN (GY169_05055); sulfate adenylyltransferase subunit 2: cysD (GY169_05050).
(2) Adenylyl sulfate => 3'-Phosphoadenylyl sulfate. ATP + Adenylyl sulfate <=> ADP + 3'-Phosphoadenylyl sulfate (R00509, EC 2.7.1.25). Catalysed by adenylylsulfate kinase: cysC (GY169_05060).
(3) 3'-Phosphoadenylyl sulfate => Sulfite. Thioredoxin + 3'-Phosphoadenylyl sulfate <=> Thioredoxin disulfide + Sulfite + Adenosine 3',5'-bisphosphate (R02021, EC 1.8.4.8). Catalysed by phosphoadenosine phosphosulfate reductase: cysH (GY169_05025).
(4) Sulfite <=> Hydrogen sulfide. Hydrogen sulfide + 3 NADP+ + 3 H2O <=> Sulfite + 3 NADPH + 3 H+ (R00858, EC 1.8.1.2). Catalysed by sulfite reductase (NADPH) flavoprotein alpha-component: cysJ (GY169_05015); sulfite reductase (NADPH) hemoprotein beta-component: cysI (GY169_05020).

Cysteine biosynthesis, serine => cysteine (module M00021, complete in this genome)
(1) L-Serine => O-Acetyl-L-serine. L-Serine + Acetyl-CoA <=> O-Acetyl-L-serine + CoA (R00586, EC 2.3.1.30). Catalysed by serine O-acetyltransferase: cysE (GY169_01245).
(2) O-Acetyl-L-serine + Hydrogen sulfide => L-Cysteine. O-Acetyl-L-serine + Hydrogen sulfide <=> L-Cysteine + Acetate (R00897, EC 2.5.1.47). Catalysed by cysteine synthase: cysK (GY169_06545).

Further reactions
* 3'-Phosphoadenylyl sulfate => Adenylyl sulfate. 3'-Phosphoadenylyl sulfate + H2O <=> Adenylyl sulfate + Orthophosphate (R00508, EC 3.1.3.7). Catalysed by 3'(2'), 5'-bisphosphate nucleotidase: cysQ (GY169_21145).
* O-Succinyl-L-homoserine + Hydrogen sulfide => Succinate + L-Homocysteine. O-Succinyl-L-homoserine + Hydrogen sulfide <=> L-Homocysteine + Succinate (R01288, EC 2.5.1.48). Catalysed by cystathionine gamma-synthase: metB (GY169_22950).
* Dimethyl sulfoxide => Dimethyl sulfide. Dimethyl sulfide + Menaquinone + H2O <=> Dimethyl sulfoxide + Menaquinol (R09501, EC 1.8.5.3). Catalysed by anaerobic dimethyl sulfoxide reductase subunit A: dmsA (GY169_15790); anaerobic dimethyl sulfoxide reductase subunit B: dmsB (GY169_11250), dmsB (GY169_15785); anaerobic dimethyl sulfoxide reductase subunit C: GY169_15780.
* Thiosulfate => Sulfite. Thiosulfate + Cyanide ion <=> Sulfite + Thiocyanate (R01931, EC 2.8.1.1). Catalysed by thiosulfate/3-mercaptopyruvate sulfurtransferase: sseA (GY169_06045); thiosulfate sulfurtransferase: glpE (GY169_02040); thiosulfate sulfurtransferase: pspE (GY169_12695).
* L-Homoserine => O-Succinyl-L-homoserine. Succinyl-CoA + L-Homoserine <=> CoA + O-Succinyl-L-homoserine (R01777, EC 2.3.1.46). Catalysed by homoserine O-succinyltransferase/O-acetyltransferase: metA (GY169_22130).
* Taurine => Sulfite. Taurine + 2-Oxoglutarate + Oxygen <=> Sulfite + Aminoacetaldehyde + Succinate + CO2 (R05320, EC 1.14.11.17). Catalysed by taurine dioxygenase: tauD (GY169_18435).
* Alkanesulfonate => Sulfite. Alkanesulfonate + Reduced FMN + Oxygen <=> Aldehyde + FMN + Sulfite + H2O (R07210, EC 1.14.14.5). Catalysed by FMN reductase: ssuE (GY169_15580); alkanesulfonate monooxygenase: ssuD (GY169_14140), GY169_15170.
* Methanesulfonic acid => Sulfite. Methanesulfonic acid + Reduced FMN + Oxygen <=> FMN + Sulfite + H2O + Formaldehyde (R10206, EC 1.14.14.34, 1.14.14.5). Catalysed by FMN reductase: ssuE; alkanesulfonate monooxygenase: ssuD, GY169_15170.

Other genes on the map
* cysA (GY169_06495): (GenBank) sulfate/thiosulfate ABC transporter ATP-binding protein CysA [K02045; EC 7.3.2.3]
* cysT (GY169_06485): sulfate/thiosulfate transport system permease protein [K02046]
* tauB (GY169_18445): (GenBank) taurine ABC transporter ATP-binding subunit [K10831; EC 7.6.2.7]
* GY169_04415: ABC transporter permease [K15552]
* tauC (GY169_18440): taurine ABC transporter permease TauC [K15552]
* GY169_07290: ABC transporter ATP-binding protein [K15555; EC 7.6.2.14]
* sbp (GY169_00940): sulfate/thiosulfate transport system substrate-binding protein [K23163]

Modules complete in this genome
* Cysteine biosynthesis, serine => cysteine (M00021)
* Assimilatory sulfate reduction, sulfate => H2S (M00176)
